Propanoyl-CoA degradation in Zoogloea ramigera

Class: Metabolic intermediate metabolism. Proteins placed by automatic annotation (unreviewed entries).

Sub-pathway: succinyl-CoA from propanoyl-CoA
Step 1 of 3: propionyl-CoA carboxylase (EC 6.4.1.3). Genes: ZRA01_24880 (A0A4Y4CTX9)
  propanoyl-CoA + hydrogencarbonate + ATP = (S)-methylmalonyl-CoA + ADP + phosphate + H(+) [RHEA:23720]
